A KEGG organism pathway
Organism: Pyramidobacter piscolens (Prokaryotes > Bacteria > Synergistota > Pyramidobacter)
Derived from the reference map by orthology, which does not show that the pathway is active here.

Reaction sequence 1
Step 1: Phosphatidate => CDP-diacylglycerol. CTP + Phosphatidate <=> Diphosphate + CDP-diacylglycerol (R01799, EC 2.7.7.41). Catalysed by phosphatidate cytidylyltransferase: CE91St28_13470.
Step 2: CDP-diacylglycerol => Phosphatidylserine. CDP-diacylglycerol + L-Serine <=> CMP + Phosphatidylserine (R01800, EC 2.7.8.8). Catalysed by CDP-diacylglycerol---serine O-phosphatidyltransferase: CE91St28_09410.
Step 3: Phosphatidylserine => Phosphatidylethanolamine. Phosphatidylserine <=> Phosphatidylethanolamine + CO2 (R02055, EC 4.1.1.65). Catalysed by phosphatidylserine decarboxylase: psd (CE91St28_09420).

Further reactions
- 1,2-Diacyl-sn-glycerol => Phosphatidate. ATP + 1,2-Diacyl-sn-glycerol <=> ADP + Phosphatidate (R02240, EC 2.7.1.107). Catalysed by diacylglycerol kinase (ATP): CE91St28_00330.
- sn-Glycerol 3-phosphate <=> Glycerone phosphate. sn-Glycerol 3-phosphate + NAD+ <=> Glycerone phosphate + NADH + H+ (R00842, EC 1.1.1.94). Catalysed by glycerol-3-phosphate dehydrogenase (NAD(P)+): gpsA (CE91St28_15290).
- 1-Acyl-sn-glycerol 3-phosphate => Phosphatidate. Phosphatidate + CoA <=> 1-Acyl-sn-glycerol 3-phosphate + Acyl-CoA (R02241, EC 2.3.1.51). Catalysed by 1-acyl-sn-glycerol-3-phosphate acyltransferase: CE91St28_15490.
- sn-Glycerol 3-phosphate <=> Glycerone phosphate. sn-Glycerol 3-phosphate + NADP+ <=> Glycerone phosphate + NADPH + H+ (R00844, EC 1.1.1.94). Catalysed by glycerol-3-phosphate dehydrogenase (NAD(P)+): gpsA.
- sn-Glycerol 3-phosphate <=> Glycerone phosphate. sn-Glycerol 3-phosphate + FAD <=> Glycerone phosphate + FADH2 (R00848, EC 1.1.5.3). Catalysed by glycerol-3-phosphate dehydrogenase: glpA (CE91St28_12860).
- sn-Glycerol 3-phosphate => 1-Acyl-sn-glycerol 3-phosphate. Acyl phosphate + sn-Glycerol 3-phosphate <=> 1-Acyl-sn-glycerol 3-phosphate + Orthophosphate (R12241, EC 2.3.1.275). Catalysed by acyl phosphate:glycerol-3-phosphate acyltransferase: plsY (CE91St28_15000).
- CDP-diacylglycerol => Phosphatidylglycerophosphate. CDP-diacylglycerol + sn-Glycerol 3-phosphate <=> CMP + Phosphatidylglycerophosphate (R01801, EC 2.7.8.5). Catalysed by CDP-diacylglycerol---glycerol-3-phosphate 3-phosphatidyltransferase: CE91St28_19700.
- Phosphatidylglycerophosphate => Phosphatidylglycerol. Phosphatidylglycerophosphate + H2O <=> Phosphatidylglycerol + Orthophosphate (R02029, EC 3.1.3.27). Catalysed by phosphatidylglycerophosphatase A: CE91St28_00470.
- Phosphatidylglycerol => Cardiolipin. 2 Phosphatidylglycerol <=> Cardiolipin + Glycerol (R07390, EC 2.7.8.-). Catalysed by cardiolipin synthase A/B: cls (CE91St28_10940).

This pathway is Glycerophospholipid metabolism - Pyramidobacter piscolens.
KEGG pathway ppio00564
Class: Metabolism > Lipid metabolism

Modules complete in this genome
- Phosphatidylethanolamine (PE) biosynthesis, PA => PS => PE (M00093)
